MapMan bin: Vesicle trafficking > post-Golgi trafficking > clathrin coated vesicle (CCV) machinery > AP-5 cargo adaptor complex > large subunit beta (AP5B)
Species: Lolium perenne
Database: MapMan bin assignment (PLAZA 5.0)
Identifier: 22.3.1.6.2
Parent bin: Vesicle trafficking > post-Golgi trafficking > clathrin coated vesicle (CCV) machinery > AP-5 cargo adaptor complex

Genes assigned to this bin (1):
- V3.Lp_chr4_0G3100
